L-isoleucine biosynthesis in Cellulosimicrobium funkei

Class: Amino-acid biosynthesis. Proteins placed by automatic annotation (unreviewed entries).

Sub-pathway: 2-oxobutanoate from pyruvate
Step 1 of 3: (R)-citramalate synthase (EC 2.3.3.21). Genes: SAMN05518682_3024 (A0A1N6U104)
  pyruvate + acetyl-CoA + H2O = (3R)-citramalate + CoA + H(+) [RHEA:19045]

Sub-pathway: L-isoleucine from 2-oxobutanoate
Step 1 of 4: acetolactate synthase (EC 2.2.1.6). Genes: SAMN05518682_3032 (A0A1N6U160), SAMN05518682_3031 (A0A1N6U190)
  2 pyruvate + H(+) = (2S)-2-acetolactate + CO2 [RHEA:25249]
Step 2 of 4: ketol-acid reductoisomerase (NADP(+)) (EC 1.1.1.86); ketol-acid reductoisomerase [NAD(P)(+)] (EC 1.1.1.383). Genes: ilvC (SAMN05518682_3030, A0A1N6U148)
  (2R)-2,3-dihydroxy-3-methylbutanoate + NADP(+) = (2S)-2-acetolactate + NADPH + H(+) [RHEA:22068]
  (2R,3R)-2,3-dihydroxy-3-methylpentanoate + NADP(+) = (S)-2-ethyl-2-hydroxy-3-oxobutanoate + NADPH + H(+) [RHEA:13493]
Step 3 of 4: dihydroxy-acid dehydratase (EC 4.2.1.9). Genes: ilvD (SAMN05518682_3045, A0A1N6U2X0)
  (2R)-2,3-dihydroxy-3-methylbutanoate = 3-methyl-2-oxobutanoate + H2O [RHEA:24809]
  (2R,3R)-2,3-dihydroxy-3-methylpentanoate = (S)-3-methyl-2-oxopentanoate + H2O [RHEA:27694]
Step 3 of 4: dihydroxy-acid dehydratase (EC 4.2.1.9). Genes: ilvD (SAMN05518682_3043, A0A1N6U209)
  (2R,3R)-2,3-dihydroxy-3-methylpentanoate = (S)-3-methyl-2-oxopentanoate + H2O [RHEA:27694]
  (2R)-2,3-dihydroxy-3-methylbutanoate = 3-methyl-2-oxobutanoate + H2O [RHEA:24809]
Step 4 of 4: branched-chain-amino-acid transaminase (EC 2.6.1.42). Genes: SAMN05518682_3026 (A0A1N6U185)
  L-valine + 2-oxoglutarate = 3-methyl-2-oxobutanoate + L-glutamate [RHEA:24813]
  L-leucine + 2-oxoglutarate = 4-methyl-2-oxopentanoate + L-glutamate [RHEA:18321]
  L-isoleucine + 2-oxoglutarate = (S)-3-methyl-2-oxopentanoate + L-glutamate [RHEA:24801]
